Organism: Legionella drozanskii LLAP-1. Proteins placed by automatic annotation (unreviewed entries).

Sub-pathway: L-serine from 3-phospho-D-glycerate
Step 2 of 3: phosphoserine transaminase (EC 2.6.1.52). Genes: serC (Ldro_0359, A0A0W0TBJ4)
  O-phospho-L-serine + 2-oxoglutarate = 3-phosphooxypyruvate + L-glutamate [RHEA:14329]
  4-(phosphooxy)-L-threonine + 2-oxoglutarate = (R)-3-hydroxy-2-oxo-4-phosphooxybutanoate + L-glutamate [RHEA:16573]

Pathway: L-serine biosynthesis (amino-acid biosynthesis) in Legionella drozanskii LLAP-1.
